# Cytoskeleton organisation > microfilament network > actin polymerisation > Arp2/3 actin polymerization initiation complex

Organism: Erigeron canadensis
Source: MapMan bin assignment (PLAZA 5.0)

Cytoskeleton organisation > microfilament network > actin polymerisation > Arp2/3 actin polymerization initiation complex > component Arp2 (1):
ECA238G2010

Cytoskeleton organisation > microfilament network > actin polymerisation > Arp2/3 actin polymerization initiation complex > component Arp3 (1):
- ECA234G0363

Cytoskeleton organisation > microfilament network > actin polymerisation > Arp2/3 actin polymerization initiation complex > component ArpC1 (1):
ECA234G0116

Cytoskeleton organisation > microfilament network > actin polymerisation > Arp2/3 actin polymerization initiation complex > component ArpC2 (2):
- ECA232G3093
- ECA248G3746

Cytoskeleton organisation > microfilament network > actin polymerisation > Arp2/3 actin polymerization initiation complex > component ArpC3 (1):
- ECA236G1442

Cytoskeleton organisation > microfilament network > actin polymerisation > Arp2/3 actin polymerization initiation complex > component ArpC4 (1):
- ECA248G0011

Cytoskeleton organisation > microfilament network > actin polymerisation > Arp2/3 actin polymerization initiation complex > component ArpC5 (1):
- ECA234G3101

Identifier: 20.2.2.1
Parent bin: Cytoskeleton organisation > microfilament network > actin polymerisation
Child terms with annotated genes: Cytoskeleton organisation > microfilament network > actin polymerisation > Arp2/3 actin polymerization initiation complex > component Arp2 (1); Cytoskeleton organisation > microfilament network > actin polymerisation > Arp2/3 actin polymerization initiation complex > component Arp3 (1); Cytoskeleton organisation > microfilament network > actin polymerisation > Arp2/3 actin polymerization initiation complex > component ArpC1 (1); Cytoskeleton organisation > microfilament network > actin polymerisation > Arp2/3 actin polymerization initiation complex > component ArpC2 (2); Cytoskeleton organisation > microfilament network > actin polymerisation > Arp2/3 actin polymerization initiation complex > component ArpC3 (1); Cytoskeleton organisation > microfilament network > actin polymerisation > Arp2/3 actin polymerization initiation complex > component ArpC4 (1); Cytoskeleton organisation > microfilament network > actin polymerisation > Arp2/3 actin polymerization initiation complex > component ArpC5 (1)
